Glutathione redox reactions I

Organism: Triticum aestivum
Source: Plant Reactome R-TAE-1119437

Inferred computationally, by protein orthology, from the curated rice pathway; names of forms and residue numbers follow that pathway's proteins.

Parent pathway: Cofactor biosyntheses

Steps in order:

(1) glutathione peroxidase
Equation: H2O2 + 2 GSH -> GSSG + 2 H2O
Compartment: cytosol
Enzyme or catalyst: Glutathione peroxidase., glutathione peroxidase activity (EC 1.11.1.9)
Where:
  GSH = glutathionate(1-)
  GSSG = glutathione disulfide(2-)
  Glutathione peroxidase. = any of Homologues of glutathione peroxidase domain containing protein (LOC_OS03G24380.1), Homologues of glutathione peroxidase (LOC_OS06G08670.1), Homologues of glutathione peroxidase domain containing protein (LOC_OS04G46960.1), Homologues of glutathione peroxidase (LOC_OS02G44500.1)
  Homologues of glutathione peroxidase domain containing protein (LOC_OS03G24380.1) = any of LOC123091950, LOC123097394, TraesCS4A02G142000
  Homologues of glutathione peroxidase (LOC_OS06G08670.1) = any of LOC123151337, LOC123160997, TraesCS7D02G152400
  Homologues of glutathione peroxidase domain containing protein (LOC_OS04G46960.1) = any of LOC542974, LOC123046367
  Homologues of glutathione peroxidase (LOC_OS02G44500.1) = any of TraesCS6B02G278100, TraesCS6D02G228800, LOC123127922
Next: step 2

(2) Glutathione-disulfide reductase
Equation: GSSG + NADPH + H+ -> 2 GSH + NADP+
Compartment: cytosol
Enzyme or catalyst: Glutathione-disulfide reductase., glutathione-disulfide reductase (NADPH) activity (EC 1.8.1.7)
Where:
  Glutathione-disulfide reductase. = any of Homologues of glutathione-disulfide reductase (LOC_OS02G56850.1), Homologues of glutathione-disulfide reductase (LOC_OS03G06740.1)
  Homologues of glutathione-disulfide reductase (LOC_OS02G56850.1) = any of TraesCS6B02G423100, LOC123128938, LOC123146096, TraesCS6B02G423000
  Homologues of glutathione-disulfide reductase (LOC_OS03G06740.1) = any of LOC123098515, LOC123093248, LOC123084835
Next: step 1

Genes (18): LOC123046367, LOC123084835, LOC123091950, LOC123093248, LOC123097394, LOC123098515, LOC123127922, LOC123128938, LOC123146096, LOC123151337, LOC123160997, LOC542974, TraesCS4A02G142000, TraesCS6B02G278100, TraesCS6B02G423000, TraesCS6B02G423100, TraesCS6D02G228800, TraesCS7D02G152400